A KEGG organism pathway
Organism: Paracoccus aerodenitrificans (Prokaryotes > Bacteria > Alphaproteobacteria > Paracoccus)
Genes are placed on KEGG's reference pathway by orthology. The organism may not use every step.

[Reaction sequence 1]
1) Pyruvate + Thiamin diphosphate => 2-(alpha-Hydroxyethyl)thiamine diphosphate. Pyruvate + Thiamin diphosphate <=> 2-(alpha-Hydroxyethyl)thiamine diphosphate + CO2 (R00014, EC 1.2.4.1). Catalysed by pyruvate dehydrogenase E1 component subunit alpha: pdhA (PAE61_07555); pyruvate dehydrogenase E1 component subunit beta: PAE61_07550; pyruvate dehydrogenase E1 component: PAE61_04950.
2) 2-(alpha-Hydroxyethyl)thiamine diphosphate + Enzyme N6-(lipoyl)lysine <=> [Dihydrolipoyllysine-residue acetyltransferase] S-acetyldihydrolipoyllysine + Thiamin diphosphate (R03270, EC 1.2.4.1). Catalysed by pyruvate dehydrogenase E1 component subunit alpha: pdhA; pyruvate dehydrogenase E1 component subunit beta: PAE61_07550; pyruvate dehydrogenase E1 component: PAE61_04950.
3) [Dihydrolipoyllysine-residue acetyltransferase] S-acetyldihydrolipoyllysine => Acetyl-CoA + Enzyme N6-(dihydrolipoyl)lysine. Acetyl-CoA + Enzyme N6-(dihydrolipoyl)lysine <=> CoA + [Dihydrolipoyllysine-residue acetyltransferase] S-acetyldihydrolipoyllysine (R02569, EC 2.3.1.12). Catalysed by pyruvate dehydrogenase E2 component (dihydrolipoyllysine-residue acetyltransferase): PAE61_07545.
Alternative to steps 1-3: Pyruvate => Acetyl-CoA. Pyruvate + CoA + NAD+ <=> Acetyl-CoA + CO2 + NADH + H+ (R00209, EC 1.2.1.104). Catalysed by pyruvate dehydrogenase E1 component subunit alpha: pdhA; pyruvate dehydrogenase E1 component subunit beta: PAE61_07550; pyruvate dehydrogenase E1 component: PAE61_04950; dihydrolipoyl dehydrogenase: lpdA (PAE61_06435), lpdA (PAE61_11465); pyruvate dehydrogenase E2 component (dihydrolipoyllysine-residue acetyltransferase): PAE61_07545.
4) Enzyme N6-(dihydrolipoyl)lysine <=> Enzyme N6-(lipoyl)lysine. Enzyme N6-(dihydrolipoyl)lysine + NAD+ <=> Enzyme N6-(lipoyl)lysine + NADH + H+ (R07618, EC 1.8.1.4). Catalysed by dihydrolipoyl dehydrogenase: lpdA.

[Reaction sequence 2]
1) Octanoyl-[acp] => [Lipoyl-carrier protein E2]-N6-octanoyl-L-lysine. Octanoyl-[acp] + Lipoyl-carrier protein E2 <=> [Lipoyl-carrier protein E2]-N6-octanoyl-L-lysine + Acyl-carrier protein (R12427, EC 2.3.1.181). Catalysed by lipoyl(octanoyl) transferase: lipB (PAE61_03000).
2) [Lipoyl-carrier protein E2]-N6-octanoyl-L-lysine => Enzyme N6-(dihydrolipoyl)lysine. [Lipoyl-carrier protein E2]-N6-octanoyl-L-lysine + [Fe-S] cluster scaffold protein carrying a [4Fe-4S]2+ cluster + 2 S-Adenosyl-L-methionine + 2 Reduced [2Fe-2S] ferredoxin + 8 H+ <=> Enzyme N6-(dihydrolipoyl)lysine + [Fe-S] cluster scaffold protein + 2 Hydrogen sulfide + 4 Fe2+ + 2 L-Methionine + 2 5'-Deoxyadenosine + 2 Oxidized [2Fe-2S] ferredoxin (R12423, EC 2.8.1.8). Catalysed by lipoyl synthase: lipA (PAE61_08860).
3) From the substrate of step 1: Octanoyl-[acp] => [Glycine cleavage system H]-N6-octanoyl-L-lysine. Octanoyl-[acp] + Glycine cleavage system H <=> [Glycine cleavage system H]-N6-octanoyl-L-lysine + Acyl-carrier protein (R12428, EC 2.3.1.181). Catalysed by lipoyl(octanoyl) transferase: lipB.
4) [Glycine cleavage system H]-N6-octanoyl-L-lysine => Dihydrolipoylprotein. [Glycine cleavage system H]-N6-octanoyl-L-lysine + [Fe-S] cluster scaffold protein carrying a [4Fe-4S]2+ cluster + 2 S-Adenosyl-L-methionine + 2 Reduced [2Fe-2S] ferredoxin + 8 H+ <=> Dihydrolipoylprotein + [Fe-S] cluster scaffold protein + 2 Hydrogen sulfide + 4 Fe2+ + 2 L-Methionine + 2 5'-Deoxyadenosine + 2 Oxidized [2Fe-2S] ferredoxin (R12424, EC 2.8.1.8). Catalysed by lipoyl synthase: lipA.

[Reaction sequence 3]
1) Glycine + Lipoylprotein <=> [Protein]-S8-aminomethyldihydrolipoyllysine + CO2 (R03425, EC 1.4.4.2). Catalysed by glycine cleavage system P protein (glycine dehydrogenase): gcvP (PAE61_13870).
2) [Protein]-S8-aminomethyldihydrolipoyllysine + Tetrahydrofolate <=> Dihydrolipoylprotein + 5,10-Methylenetetrahydrofolate + Ammonia (R04125, EC 2.1.2.10). Catalysed by glycine cleavage system T protein (aminomethyltransferase): gcvT (PAE61_13880).
3) Dihydrolipoylprotein <=> Lipoylprotein. Dihydrolipoylprotein + NAD+ <=> Lipoylprotein + NADH + H+ (R03815, EC 1.8.1.4). Catalysed by dihydrolipoyl dehydrogenase: lpdA.
4) From the substrate of step 2: Glycine + Tetrahydrofolate => Ammonia + 5,10-Methylenetetrahydrofolate. Glycine + Tetrahydrofolate + NAD+ <=> 5,10-Methylenetetrahydrofolate + Ammonia + CO2 + NADH + H+ (R01221, EC 1.4.1.27). Catalysed by glycine cleavage system P protein (glycine dehydrogenase): gcvP; dihydrolipoyl dehydrogenase: lpdA; glycine cleavage system T protein (aminomethyltransferase): gcvT; glycine cleavage system H protein: gcvH (PAE61_13875).

[Further reactions]
2-Oxoglutarate + Thiamin diphosphate => 3-Carboxy-1-hydroxypropyl-ThPP. 2-Oxoglutarate + Thiamin diphosphate <=> 3-Carboxy-1-hydroxypropyl-ThPP + CO2 (R00621, EC 1.2.4.2). Catalysed by 2-oxoglutarate dehydrogenase E1 component: PAE61_06470.
3-Carboxy-1-hydroxypropyl-ThPP + Enzyme N6-(lipoyl)lysine <=> [Dihydrolipoyllysine-residue succinyltransferase] S-succinyldihydrolipoyllysine + Thiamin diphosphate (R03316, EC 1.2.4.2). Catalysed by 2-oxoglutarate dehydrogenase E1 component: PAE61_06470.
[Dihydrolipoyllysine-residue succinyltransferase] S-glutaryldihydrolipoyllysine => Enzyme N6-(dihydrolipoyl)lysine + Glutaryl-CoA. Glutaryl-CoA + Enzyme N6-(dihydrolipoyl)lysine <=> CoA + [Dihydrolipoyllysine-residue succinyltransferase] S-glutaryldihydrolipoyllysine (R02571, EC 2.3.1.61). Catalysed by 2-oxoglutarate dehydrogenase E2 component (dihydrolipoamide succinyltransferase): odhB (PAE61_06465).
[Dihydrolipoyllysine-residue succinyltransferase] S-succinyldihydrolipoyllysine => Succinyl-CoA + Enzyme N6-(dihydrolipoyl)lysine. Succinyl-CoA + Enzyme N6-(dihydrolipoyl)lysine <=> CoA + [Dihydrolipoyllysine-residue succinyltransferase] S-succinyldihydrolipoyllysine (R02570, EC 2.3.1.61). Catalysed by 2-oxoglutarate dehydrogenase E2 component (dihydrolipoamide succinyltransferase): odhB.

The pathway described above: Lipoic acid metabolism - Paracoccus aerodenitrificans
KEGG pathway paez00785
Class: Metabolism > Metabolism of cofactors and vitamins

[Modules complete in this genome]
Glycine cleavage system (M00621)
Pyruvate oxidation, pyruvate => acetyl-CoA (M00307)
Lipoic acid biosynthesis, plants and bacteria, octanoyl-ACP => dihydrolipoyl-E2/H (M00881)
